Glycolysis in Rhodovulum bhavnagarense

Class: Carbohydrate degradation. Proteins placed by automatic annotation (unreviewed entries).

Sub-pathway: D-glyceraldehyde 3-phosphate and glycerone phosphate from D-glucose
Step 2 of 4: glucose-6-phosphate isomerase (EC 5.3.1.9). Genes: pgi (EV663_101616, A0A4R2RKL0)
  alpha-D-glucose 6-phosphate = beta-D-fructose 6-phosphate [RHEA:11816]
Step 4 of 4: fructose-bisphosphate aldolase (EC 4.1.2.13). Genes: EV663_101503 (A0A4R2RVS6)
  beta-D-fructose 1,6-bisphosphate = D-glyceraldehyde 3-phosphate + dihydroxyacetone phosphate [RHEA:14729]

Sub-pathway: D-glyceraldehyde 3-phosphate from glycerone phosphate
Step 1 of 1: triose-phosphate isomerase (EC 5.3.1.1). Genes: tpiA (EV663_10325, A0A4R2RGI4)
  D-glyceraldehyde 3-phosphate = dihydroxyacetone phosphate [RHEA:18585]

Sub-pathway: pyruvate from D-glyceraldehyde 3-phosphate
Step 2 of 5: phosphoglycerate kinase (EC 2.7.2.3). Genes: pgk (EV663_103127, A0A4R2RQ33), pgk (EV663_101504, A0A4V2SWQ6)
  (2R)-3-phosphoglycerate + ATP = (2R)-3-phospho-glyceroyl phosphate + ADP [RHEA:14801]
Step 3 of 5: phosphoglycerate mutase (2,3-diphosphoglycerate-dependent) (EC 5.4.2.11); phosphoglycerate mutase (2,3-diphosphoglycerate-independent) (EC 5.4.2.12). Genes: gpmI (EV663_11415, A0A4R2RCR3)
  (2R)-2-phosphoglycerate = (2R)-3-phosphoglycerate [RHEA:15901]
Step 4 of 5: phosphopyruvate hydratase (EC 4.2.1.11). Genes: eno (EV663_101490, A0A4R2RHL0)
  (2R)-2-phosphoglycerate = phosphoenolpyruvate + H2O [RHEA:10164]
Step 5 of 5: pyruvate kinase (EC 2.7.1.40). Genes: EV663_11629 (A0A4R2RBK3)
  pyruvate + ATP = phosphoenolpyruvate + ADP + H(+) [RHEA:18157]
